EMBL GEMs Rhodoferax saidenbachensis DSM 22694: Lysine metabolism
Organism: Rhodoferax saidenbachensis DSM 22694
11 reactions and 3 genes.
The model file names no subsystems; reactions are grouped by the subsystem or pathway that their identifiers have in BiGG, VMH, KEGG or MetaCyc, so a group may be only a fragment of its pathway.

1. 2 aminoadipate transaminase, EC 2.6.1.39
   L-Glutamate + 2 Oxoadipate <=> 2-Oxoglutarate + L 2 Aminoadipate  (cytosol)

2. D Lysine2 oxoglutarate aminotransferase
   2-Oxoglutarate + D-Lysine <=> D-Glutamate + 6-Amino-2-oxohexanoate  (cytosol)

3. PPD2CSPp spontaneous cyclization reaction
   6-Amino-2-oxohexanoate <=> H2O + Delta1-Piperideine-2-carboxylate  (cytosol)

4. L PipecolateNADP 2 oxidoreductase, EC 1.5.1.21
   H+ + Nicotinamide adenine dinucleotide phosphate - reduced + Delta1-Piperideine-2-carboxylate => Nicotinamide adenine dinucleotide phosphate + L-Pipecolate  (cytosol)

5. L Pipecolateoxygen 1 6 oxidoreductase, EC 1.5.3.7
   O2 + L-Pipecolate => H+ + Hydrogen peroxide + 2,3,4,5-Tetrahydropyridine-2-carboxylate  (cytosol)

6. AAPSAS, EC 1.2.1.31, 1.4.1.18
   H+ + H2O + 2,3,4,5-Tetrahydropyridine-2-carboxylate <=> L 2 Aminoadipate 6 semialdehyde  (cytosol)

7. L-aminoadipate-semialdehyde dehydrogenase (NADH), EC 1.2.1.31
   H2O + Nicotinamide adenine dinucleotide + L 2 Aminoadipate 6 semialdehyde => 2 H+ + Nicotinamide adenine dinucleotide - reduced + L 2 Aminoadipate  (cytosol)

8. Lysine racemase, EC 5.1.1.9
   L-Lysine <=> D-Lysine  (cytosol)

9. 2 Oxoadipatelipoamde 2 oxidoreductase decarboxylating and acceptor succinylating, EC 1.2.4.2
   H+ + 2 Oxoadipate + Lipoamide => CO2 + S-Glutaryldihydrolipoamide  (cytosol)
   Genes: WP_029706945.1

10. Glutaryl CoAdihydrolipoamide S succinyltransferase, EC 2.3.1.61
   Coenzyme A + S-Glutaryldihydrolipoamide => Dihydrolipoamide + Glutaryl-CoA  (cytosol)
   Genes: WP_029706943.1

11. Glutaryl-CoA dehydrogenase (citosol), EC 1.3.99.7
   Flavin adenine dinucleotide oxidized + H+ + Glutaryl-CoA => Crotonoyl-CoA + CO2 + Flavin adenine dinucleotide reduced  (cytosol)
   Genes: WP_029705682.1

Genes: WP_029706943.1, WP_029705682.1, WP_029706945.1